Organism: Symbiodinium necroappetens. Proteins placed by automatic annotation (unreviewed entries).

Other members. Genes: AMPD2 (SNEC2469_LOCUS5969, A0A812MBV6)

Pathway: IMP biosynthesis via salvage pathway (purine metabolism) in Symbiodinium necroappetens.
